Protein modification > cysteine disulfide formation > chloroplast > thiol-disulfide oxidoreductase (LTO1)
Eucalyptus grandis, MapMan bin assignment (PLAZA 5.0)

Identifier: 18.12.2.1
Parent bin: Protein modification > cysteine disulfide formation > chloroplast

Genes assigned to this bin (1):
- LOC104422808 (thiol-disulfide oxidoreductase LTO1)
